# Tyrosine metabolism - Neogale vison (American mink)
KEGG pathway nvs00350
Organism: Neogale vison (American mink) (Eukaryotes > Animals > Mammals > Carnivora)
Genes are placed on KEGG's reference pathway by orthology. The organism may not use every step.
Class: Metabolism > Amino acid metabolism

[Tyrosine degradation, tyrosine => homogentisate (module M00044, complete in this genome)]
1) L-Tyrosine => 3-(4-Hydroxyphenyl)pyruvate. L-Tyrosine + 2-Oxoglutarate <=> 3-(4-Hydroxyphenyl)pyruvate + L-Glutamate (R00734, EC 2.6.1.1, 2.6.1.5). Catalysed by tyrosine aminotransferase: TAT (122913751); aspartate aminotransferase, cytoplasmic: GOT1 (122901006); aspartate aminotransferase, mitochondrial: GOT2 (122911387). Alternatively: L-Tyrosine + H2O + Oxygen <=> 3-(4-Hydroxyphenyl)pyruvate + Ammonia + Hydrogen peroxide (R00729, EC 1.4.3.2). Catalysed by L-amino-acid oxidase: 122899845, IL4I1 (122913870).
2) 3-(4-Hydroxyphenyl)pyruvate => Homogentisate. 3-(4-Hydroxyphenyl)pyruvate + Oxygen <=> Homogentisate + CO2 (R02521, EC 1.13.11.27). Catalysed by 4-hydroxyphenylpyruvate dioxygenase: HPD (122903043).
3) Homogentisate => 4-Maleylacetoacetate. Homogentisate + Oxygen <=> 4-Maleylacetoacetate (R02519, EC 1.13.11.5). Catalysed by homogentisate 1,2-dioxygenase: HGD (122908544).
4) 4-Maleylacetoacetate <=> 4-Fumarylacetoacetate (R03181, EC 5.2.1.2). Catalysed by maleylacetoacetate isomerase: GSTZ1 (122893924).
5) 4-Fumarylacetoacetate => Acetoacetate + Fumarate. Acetoacetate + Fumarate <=> 4-Fumarylacetoacetate + H2O (R01364, EC 3.7.1.2). Catalysed by fumarylacetoacetase: FAH (122893286).

[Catecholamine biosynthesis, tyrosine => dopamine => noradrenaline => adrenaline (module M00042, complete in this genome)]
1) L-Tyrosine => 3,4-Dihydroxy-L-phenylalanine. L-Tyrosine + Oxygen <=> 3,4-Dihydroxy-L-phenylalanine + H2O (R00731, EC 1.14.18.1). Catalysed by tyrosinase: TYR (122912503). Alternatively: Tetrahydrobiopterin + L-Tyrosine + Oxygen <=> 3,4-Dihydroxy-L-phenylalanine + Dihydrobiopterin + H2O (R01815, EC 1.14.16.2). Catalysed by tyrosine 3-monooxygenase: TH (122914591).
2) 3,4-Dihydroxy-L-phenylalanine => Dopamine. 3,4-Dihydroxy-L-phenylalanine <=> Dopamine + CO2 (R02080, EC 4.1.1.28). Catalysed by aromatic-L-amino-acid/L-tryptophan decarboxylase: DDC (122904652).
3) Dopamine => L-Noradrenaline. Dopamine + 2 Ascorbate + Oxygen <=> L-Noradrenaline + 2 Monodehydroascorbate + H2O (R02535, EC 1.14.17.1). Catalysed by dopamine beta-monooxygenase: DBH (122916823).
4) L-Noradrenaline => L-Adrenaline. S-Adenosyl-L-methionine + L-Noradrenaline <=> S-Adenosyl-L-homocysteine + L-Adrenaline (R02533, EC 2.1.1.28). Catalysed by phenylethanolamine N-methyltransferase: PNMT (122907627).

[Thyroid hormone biosynthesis, tyrosine => triiodothyronine/thyroxine (module M00043, complete in this genome)]
1) L-Tyrosine => 3-Iodo-L-tyrosine. Hydroiodic acid + 3-Iodo-L-tyrosine <=> Iodine + L-Tyrosine (R03539, EC 1.11.1.8). Catalysed by thyroid peroxidase: TPO (122915502).
2) 3-Iodo-L-tyrosine => 3,5-Diiodo-L-tyrosine. Hydroiodic acid + 3,5-Diiodo-L-tyrosine <=> 3-Iodo-L-tyrosine + Iodine (R03973, EC 1.11.1.8). Catalysed by thyroid peroxidase: TPO.
3) 3,5-Diiodo-L-tyrosine => Triiodothyronine. 3-Iodo-L-tyrosine + 3,5-Diiodo-L-tyrosine + Hydrogen peroxide <=> Triiodothyronine + Dehydroalanine + 2 H2O (R03953, EC 1.11.1.8). Catalysed by thyroid peroxidase: TPO.
4) From the product of step 2: 3,5-Diiodo-L-tyrosine => Thyroxine. 2 3,5-Diiodo-L-tyrosine + Hydrogen peroxide <=> Thyroxine + Dehydroalanine + 2 H2O (R03208, EC 1.11.1.8). Catalysed by thyroid peroxidase: TPO.

[Further reactions]
3,4-Dihydroxyphenylacetaldehyde => 3,4-Dihydroxyphenylacetate. 3,4-Dihydroxyphenylacetaldehyde + NAD+ + H2O <=> 3,4-Dihydroxyphenylacetate + NADH + H+ (R03300, EC 1.2.1.5). Catalysed by aldehyde dehydrogenase (NAD(P)+): ALDH3A1 (122907808), 122913198, 122914572.
3,4-Dihydroxyphenylacetate => Homovanillate. S-Adenosyl-L-methionine + 3,4-Dihydroxyphenylacetate <=> S-Adenosyl-L-homocysteine + Homovanillate (R03304, EC 2.1.1.6). Catalysed by catechol O-methyltransferase: COMT (122903158), TOMT (122912626).
3,4-Dihydroxyphenylacetaldehyde => 3,4-Dihydroxyphenylacetate. 3,4-Dihydroxyphenylacetaldehyde + NADP+ + H2O <=> 3,4-Dihydroxyphenylacetate + NADPH + H+ (R03302, EC 1.2.1.5). Catalysed by aldehyde dehydrogenase (NAD(P)+): ALDH3A1, 122913198, 122914572.
L-Dopachrome <=> 5,6-Dihydroxyindole-2-carboxylate (R03673, EC 5.3.3.12). Catalysed by dopachrome tautomerase: DCT (122907891).
5,6-Dihydroxyindole-2-carboxylate => 5,6-Indolequinone-2-carboxylic acid. 2 5,6-Dihydroxyindole-2-carboxylate + Oxygen <=> 2 5,6-Indolequinone-2-carboxylic acid + 2 H2O (R08965, EC 1.14.18.-). Catalysed by tyrosinase-related protein 1: TYRP1 (122917602).
5,6-Dihydroxyindole => Indole-5,6-quinone. 2 5,6-Dihydroxyindole + Oxygen <=> 2 Indole-5,6-quinone + 2 H2O (R04884, EC 1.14.18.1). Catalysed by tyrosinase: TYR.
L-Tyrosine => Tyramine. L-Tyrosine <=> Tyramine + CO2 (R00736, EC 4.1.1.28). Catalysed by aromatic-L-amino-acid/L-tryptophan decarboxylase: DDC.
Tyramine => 4-Hydroxyphenylacetaldehyde. Tyramine + H2O + Oxygen <=> 4-Hydroxyphenylacetaldehyde + Ammonia + Hydrogen peroxide (R02382, EC 1.4.3.21, 1.4.3.4). Catalysed by monoamine oxidase: 122896959, MAOB (122897259); primary-amine oxidase: 122906170, AOC2 (122906172), 122907592.
4-Hydroxyphenylacetaldehyde <=> 4-Hydroxyphenylacetate. 4-Hydroxyphenylacetaldehyde + NAD+ + H2O <=> 4-Hydroxyphenylacetate + NADH + H+ (R02695, EC 1.2.1.5). Catalysed by aldehyde dehydrogenase (NAD(P)+): ALDH3A1, 122913198, 122914572.
3-Fumarylpyruvate => Pyruvate + Fumarate. 3-Fumarylpyruvate + H2O <=> Fumarate + Pyruvate (R01085, EC 3.7.1.5). Catalysed by acylpyruvate hydrolase: FAHD1 (122895821).
Gentisate aldehyde => 2,5-Dihydroxybenzoate. 2,5-Dihydroxybenzoate + Hydrogen peroxide <=> Gentisate aldehyde + Oxygen + H2O (R02657, EC 1.2.3.1). Catalysed by aldehyde oxidase: 122902176, AOX1 (122903470), 122903471.
4-Hydroxyphenylacetaldehyde <=> 4-Hydroxyphenylacetate. 4-Hydroxyphenylacetaldehyde + NADP+ + H2O <=> 4-Hydroxyphenylacetate + NADPH + H+ (R02697, EC 1.2.1.5). Catalysed by aldehyde dehydrogenase (NAD(P)+): ALDH3A1, 122913198, 122914572.
L-Tyrosine => Dopaquinone. 3,4-Dihydroxy-L-phenylalanine + L-Tyrosine + Oxygen <=> Dopaquinone + 3,4-Dihydroxy-L-phenylalanine + H2O (R02078, EC 1.14.18.1). Catalysed by tyrosinase: TYR.
3-(4-Hydroxyphenyl)pyruvate <=> 2-Hydroxy-3-(4-hydroxyphenyl)propenoate (R03342, EC 5.3.2.1). Catalysed by phenylpyruvate tautomerase: MIF (122903209).
Dopamine => 3,4-Dihydroxyphenylacetaldehyde. Dopamine + H2O + Oxygen <=> 3,4-Dihydroxyphenylacetaldehyde + Ammonia + Hydrogen peroxide (R04300, EC 1.4.3.21, 1.4.3.4). Catalysed by monoamine oxidase: 122896959, MAOB; primary-amine oxidase: 122906170, AOC2, 122907592.
Dopamine => 3-Methoxytyramine. S-Adenosyl-L-methionine + Dopamine <=> S-Adenosyl-L-homocysteine + 3-Methoxytyramine (R04301, EC 2.1.1.6). Catalysed by catechol O-methyltransferase: COMT, TOMT.
3-Methoxytyramine => 3-Methoxy-4-hydroxyphenylacetaldehyde. 3-Methoxytyramine + H2O + Oxygen <=> 3-Methoxy-4-hydroxyphenylacetaldehyde + Hydrogen peroxide + Ammonia (R04890, EC 1.4.3.4). Catalysed by monoamine oxidase: 122896959, MAOB.
3-Methoxy-4-hydroxyphenylacetaldehyde => Homovanillate. 3-Methoxy-4-hydroxyphenylacetaldehyde + NAD+ + H2O <=> Homovanillate + NADH + H+ (R04888, EC 1.2.1.5). Catalysed by aldehyde dehydrogenase (NAD(P)+): ALDH3A1, 122913198, 122914572.
3-Methoxy-4-hydroxyphenylacetaldehyde => Homovanillate. 3-Methoxy-4-hydroxyphenylacetaldehyde + NADP+ + H2O <=> Homovanillate + NADPH + H+ (R04889, EC 1.2.1.5). Catalysed by aldehyde dehydrogenase (NAD(P)+): ALDH3A1, 122913198, 122914572.
L-Noradrenaline => 3,4-Dihydroxymandelaldehyde. L-Noradrenaline + H2O + Oxygen <=> 3,4-Dihydroxymandelaldehyde + Ammonia + Hydrogen peroxide (R02532, EC 1.4.3.4). Catalysed by monoamine oxidase: 122896959, MAOB.
3,4-Dihydroxymandelaldehyde <=> 3,4-Dihydroxymandelate. 3,4-Dihydroxymandelaldehyde + NAD+ + H2O <=> 3,4-Dihydroxymandelate + NADH + H+ (R04882, EC 1.2.1.5). Catalysed by aldehyde dehydrogenase (NAD(P)+): ALDH3A1, 122913198, 122914572.
3,4-Dihydroxymandelate <=> 3-Methoxy-4-hydroxymandelate. S-Adenosyl-L-methionine + 3,4-Dihydroxymandelate <=> S-Adenosyl-L-homocysteine + 3-Methoxy-4-hydroxymandelate (R04887, EC 2.1.1.6). Catalysed by catechol O-methyltransferase: COMT, TOMT.
3,4-Dihydroxymandelaldehyde <=> 3,4-Dihydroxymandelate. 3,4-Dihydroxymandelaldehyde + NADP+ + H2O <=> 3,4-Dihydroxymandelate + NADPH + H+ (R04883, EC 1.2.1.5). Catalysed by aldehyde dehydrogenase (NAD(P)+): ALDH3A1, 122913198, 122914572.
L-Noradrenaline => L-Normetanephrine. S-Adenosyl-L-methionine + L-Noradrenaline <=> S-Adenosyl-L-homocysteine + L-Normetanephrine (R02534, EC 2.1.1.6). Catalysed by catechol O-methyltransferase: COMT, TOMT.
L-Normetanephrine => 3-Methoxy-4-hydroxyphenylglycolaldehyde. L-Normetanephrine + H2O + Oxygen <=> 3-Methoxy-4-hydroxyphenylglycolaldehyde + Ammonia + Hydrogen peroxide (R04893, EC 1.4.3.4). Catalysed by monoamine oxidase: 122896959, MAOB.
3-Methoxy-4-hydroxyphenylglycolaldehyde => 3-Methoxy-4-hydroxymandelate. 3-Methoxy-4-hydroxyphenylglycolaldehyde + NAD+ + H2O <=> 3-Methoxy-4-hydroxymandelate + NADH + H+ (R04891, EC 1.2.1.5). Catalysed by aldehyde dehydrogenase (NAD(P)+): ALDH3A1, 122913198, 122914572.
3-Methoxy-4-hydroxyphenylglycolaldehyde => 3-Methoxy-4-hydroxymandelate. 3-Methoxy-4-hydroxyphenylglycolaldehyde + NADP+ + H2O <=> 3-Methoxy-4-hydroxymandelate + NADPH + H+ (R04892, EC 1.2.1.5). Catalysed by aldehyde dehydrogenase (NAD(P)+): ALDH3A1, 122913198, 122914572.
L-Adrenaline => 3,4-Dihydroxymandelaldehyde. L-Adrenaline + H2O + Oxygen <=> 3,4-Dihydroxymandelaldehyde + Methylamine + Hydrogen peroxide (R02919, EC 1.4.3.4). Catalysed by monoamine oxidase: 122896959, MAOB.
L-Adrenaline => L-Metanephrine. S-Adenosyl-L-methionine + L-Adrenaline <=> S-Adenosyl-L-homocysteine + L-Metanephrine (R02920, EC 2.1.1.6). Catalysed by catechol O-methyltransferase: COMT, TOMT.
L-Metanephrine => 3-Methoxy-4-hydroxyphenylglycolaldehyde. L-Metanephrine + H2O + Oxygen <=> 3-Methoxy-4-hydroxyphenylglycolaldehyde + Hydrogen peroxide + Methylamine (R04894, EC 1.4.3.4). Catalysed by monoamine oxidase: 122896959, MAOB.
3,4-Dihydroxyphenylethyleneglycol <=> 3,4-Dihydroxymandelaldehyde. 3,4-Dihydroxyphenylethyleneglycol + NAD+ <=> 3,4-Dihydroxymandelaldehyde + NADH + H+ (R04880, EC 1.1.1.1). Catalysed by S-(hydroxymethyl)glutathione dehydrogenase / alcohol dehydrogenase: 122889357; alcohol dehydrogenase 1/7: 122890452; alcohol dehydrogenase 6: 122890457; alcohol dehydrogenase 4: ADH4 (122889356).
3,4-Dihydroxyphenylethyleneglycol => 3-Methoxy-4-hydroxyphenylethyleneglycol. S-Adenosyl-L-methionine + 3,4-Dihydroxyphenylethyleneglycol <=> S-Adenosyl-L-homocysteine + 3-Methoxy-4-hydroxyphenylethyleneglycol (R04881, EC 2.1.1.6). Catalysed by catechol O-methyltransferase: COMT, TOMT.

[Modules complete in this genome]
Thyroid hormone biosynthesis, tyrosine => triiodothyronine/thyroxine (M00043)
Catecholamine biosynthesis, tyrosine => dopamine => noradrenaline => adrenaline (M00042)
Tyrosine degradation, tyrosine => homogentisate (M00044)
